AGORA2 Eggerthella lenta 19C: genome-scale metabolic model of Eggerthella lenta 19C (version 2.01)
AGORA2 reconstructs the metabolism of human-associated microbes: drafts from KBase/ModelSEED refined with the DEMETER pipeline (Heinken et al. 2023, PMID 36658342).

The model has 1120 reactions, 1140 metabolites and 1290 genes. Metabolites by compartment: cytosol 1040, extracellular space 100.

Subsystems (reactions, genes):
- Glycerophospholipid metabolism: 149, 50
- Exchange/demand reaction: 109, 200
- Transport, extracellular: 104, 126
- Fatty acid synthesis: 96, 26
- Cell wall biosynthesis: 51, 60
- Nucleotide interconversion: 49, 46
- Valine, leucine, and isoleucine metabolism: 25, 26
- Ubiquinone and other terpenoid-quinone biosynthesis: 23, 10
- Arginine and proline metabolism: 23, 42
- Folate metabolism: 21, 22
- Glycolysis/gluconeogenesis: 21, 40
- Peptide metabolism: 18, 8
- Pyruvate metabolism: 17, 42
- Xenobiotics metabolism: 17, 14
- Terpenoid backbone biosynthesis: 17, 22
- Histidine metabolism: 16, 32
- Citric acid cycle: 15, 104
- Aminosugar metabolism: 14, 36
- Methionine and cysteine metabolism: 14, 32
- Glycine, serine, alanine, and threonine metabolism: 14, 36
- Reactions with no subsystem: 14, 100
- NAD metabolism: 13, 20
- Purine catabolism: 12, 22
- Phenylalanine metabolism: 12, 24
- Flavonoid, isoflavonoid, and polyphenol metabolism: 12, 12
- Pentose phosphate pathway: 12, 24
- CoA synthesis: 11, 22
- Purine synthesis: 11, 20
- Pyrimidine catabolism: 10, 10
- Propanoate metabolism: 9, 24
- Thiamine metabolism: 9, 22
- Pyrimidine synthesis: 9, 36
- Vitamin B12 metabolism: 8, 4
- Miscellaneous: 8, 10
- Fructose and mannose metabolism: 8, 16
- Glutamate metabolism: 8, 16
- Glyoxylate and dicarboxylate metabolism: 7, 52
- Tyrosine metabolism: 7, 12
- Vitamin B6 metabolism: 7, 14
- Tryptophan metabolism: 6, 6
- Beta-alanine metabolism: 6, 10
- Urea cycle: 6, 16
- Alanine and aspartate metabolism: 6, 12
- Wood-Ljungdahl Pathway: 6, 0
- Pentose and glucuronate interconversions: 5, 28
- Fatty acid oxidation: 5, 14
- Cholesterol metabolism: 5, 6
- Unassigned: 5, 8
- Lysine metabolism: 4, 8
- Glutathione metabolism: 4, 10
- Vitamin B2 metabolism: 4, 8
- Nucleotide sugar metabolism: 3, 12
- Others: 3, 10
- Nucleotide salvage pathway: 3, 6
- Vitamin A metabolism: 3, 4
- Sulfur metabolism: 3, 10
- Starch and sucrose metabolism: 3, 4
- Zeatin biosynthesis: 2, 2
- Tetrahydrobiopterin metabolism: 2, 6
- Atrazine degradation: 2, 6
- Heme synthesis: 2, 6
- Galactose metabolism: 2, 6
- Inositol phosphate metabolism: 2, 6
- Lipopolysaccharide biosynthesis: 2, 6
- Histone phosphorylation: 2, 4
- Limonene and pinene degradation: 2, 2
- ROS detoxification: 2, 4
- Carbon fixation pathways in prokaryotes: 1, 4
- Plant polysaccharide degradation: 1, 2
- Butanoate metabolism: 1, 2
- Biotin metabolism: 1, 8
- Aminobenzoate degradation: 1, 2
- Benzoate degradation: 1, 4
- Squalene and cholesterol synthesis: 1, 2
- Ascorbate and aldarate metabolism: 1, 2
- tRNA Charging: 1, 2
- Geraniol degradation: 1, 2
- Nitrogen metabolism: 1, 2
- Arachidonic acid metabolism: 1, 2
- Naphthalene degradation: 1, 2
- Cyanoamino acid metabolism: 1, 2
- Oxidative phosphorylation: 1, 2
- Carbon fixation in photosynthetic organisms: 1, 2
- Isoquinoline alkaloid biosynthesis: 1, 2
- Selenoamino acid metabolism: 1, 2
- Taurine and hypotaurine metabolism: 1, 2
- Bile acid synthesis: 1, 2